Pathway: Ascorbate and aldarate metabolism - Bombus pascuorum (common carder bee)
KEGG pathway bpas00053
Organism: Bombus pascuorum (common carder bee) (Eukaryotes > Animals > Insects > Hymenoptera)
Genes are placed on KEGG's reference pathway by orthology. The organism may not use every step.
Class: Metabolism > Carbohydrate metabolism

[Ascorbate biosynthesis, animals, glucose-1P => ascorbate (module M00129, partly present)]
1) D-Glucose 1-phosphate => UDP-glucose. UTP + D-Glucose 1-phosphate <=> Diphosphate + UDP-glucose (R00289, EC 2.7.7.9). Catalysed by UTP--glucose-1-phosphate uridylyltransferase: UGP (132914947).
2) UDP-glucose => UDP-glucuronate. UDP-glucose + H2O + 2 NAD+ <=> UDP-glucuronate + 2 NADH + 2 H+ (R00286, EC 1.1.1.22). Catalysed by UDPglucose 6-dehydrogenase: sgl (132905566).
3) UDP-glucuronate <=> beta-D-Glucuronoside. UDP-glucuronate + ROH <=> UDP + beta-D-Glucuronoside (R01383, EC 2.4.1.17). Catalysed by glucuronosyltransferase: 132907251, 132907252, 132907253, 132909440, 132909595, 132910935, 132911342, 132911365, 132911384, 132916242.
4) beta-D-Glucuronoside => D-Glucuronate. H2O + beta-D-Glucuronoside <=> D-Glucuronate + Alcohol (R01478, EC 3.2.1.31). Catalysed by beta-glucuronidase: 132906386.
5) D-Glucuronate <=> L-Gulonate. L-Gulonate + NADP+ <=> D-Glucuronate + NADPH + H+ (R01481, EC 1.1.1.2). Catalysed by alcohol dehydrogenase (NADP+): 132912885, 132913305.
6) L-Gulonate <=> L-Gulono-1,4-lactone. L-Gulono-1,4-lactone + H2O <=> L-Gulonate (R02933, EC 3.1.1.17). Catalysed by gluconolactonase: 132914740, 132914741.
7) L-Gulono-1,4-lactone => Ascorbate. Reaction R03184 then R00647 or R10053. No gene is listed for this step.

[Further reactions]
- myo-Inositol => D-Glucuronate. myo-Inositol + Oxygen <=> D-Glucuronate + H2O (R01184, EC 1.13.99.1). Catalysed by inositol oxygenase: Miox (132908302).
- UDP-glucuronate => D-Glucuronate. UDP-glucuronate + H2O <=> UDP + D-Glucuronate (R08615, EC 2.4.1.17). Catalysed by glucuronosyltransferase: 132907251, 132907252, 132907253, 132909440, 132909595, 132910935, 132911342, 132911365, 132911384, 132916242.
- D-Glucuronolactone <=> D-Glucarate. D-Glucuronolactone + NAD+ + 2 H2O <=> D-Glucarate + NADH + H+ (R02957, EC 1.2.1.3). Catalysed by aldehyde dehydrogenase (NAD+): Aldh (132913967), 132915475; aldehyde dehydrogenase family 7 member A1: Aldh7A1 (132906509).
- 2,5-Dioxopentanoate <=> 2-Oxoglutarate. 2,5-Dioxopentanoate + NADP+ + H2O <=> 2-Oxoglutarate + NADPH + H+ (R00264, EC 1.2.1.3). Catalysed by aldehyde dehydrogenase (NAD+): Aldh, 132915475.
